One subsystem of EMBL GEMs Enterovibrio calviensis DSM 14347, a genome-scale metabolic model of Enterovibrio calviensis DSM 14347: 14 reactions and 27 genes.
The model file names no subsystems; reactions are grouped by the subsystem or pathway that their identifiers have in BiGG, VMH, KEGG or MetaCyc, so a group may be only a fragment of its pathway.

1. Enolase, EC 4.2.1.11
   D-Glycerate 2-phosphate <=> H2O + Phosphoenolpyruvate  (cytosol)
   Genes: WP_028022958.1

2. Pyruvate kinase, EC 2.7.1.40
   ADP + H+ + Phosphoenolpyruvate => ATP + Pyruvate  (cytosol)
   Genes: WP_028022710.1 or WP_028023548.1 or WP_028024177.1

3. Pyruvate dehydrogenase, EC 2.3.1.12
   CoA + NAD+ + Pyruvate => Acetyl-CoA + CO2 + NADH  (cytosol)
   Genes: WP_028023070.1 and WP_028023071.1 and WP_028023072.1

4. Phosphoenolpyruvate synthase, EC 2.7.9.2
   ATP + H2O + Pyruvate => AMP + 2 H+ + Phosphoenolpyruvate + Phosphate  (cytosol)
   Genes: WP_028025114.1

5. Hexokinase (D-glucose:ATP), EC 2.7.1.2
   ATP + D-Glucose => ADP + D-Glucose 6-phosphate + H+  (cytosol)
   Genes: WP_028024964.1 or WP_028025284.1

6. Glucose-6-phosphate isomerase, EC 5.3.1.9
   D-Glucose 6-phosphate <=> D-Fructose 6-phosphate  (cytosol)
   Genes: WP_028023453.1

7. Phosphofructokinase, EC 2.7.1.11
   ATP + D-Fructose 6-phosphate => ADP + D-Fructose 1,6-bisphosphate + H+  (cytosol)
   Genes: WP_028025858.1

8. Fructose-bisphosphate aldolase, EC 4.1.2.13
   D-Fructose 1,6-bisphosphate <=> Dihydroxyacetone phosphate + Glyceraldehyde 3-phosphate  (cytosol)
   Genes: WP_016960320.1 or WP_028025231.1 or WP_028025569.1

9. Triose-phosphate isomerase, EC 5.3.1.1
   Dihydroxyacetone phosphate <=> Glyceraldehyde 3-phosphate  (cytosol)
   Genes: WP_028025865.1

10. Glyceraldehyde-3-phosphate dehydrogenase, EC 1.2.1.59
   Glyceraldehyde 3-phosphate + NAD+ + Phosphate <=> 3-Phospho-D-glyceroyl phosphate + H+ + NADH  (cytosol)
   Genes: WP_028021469.1 or WP_028022852.1 or WP_028023945.1

11. Glyceraldehyde-3-phosphate dehydrogenase (NAD(P)+) (phosphorylating), EC 1.2.1.59
   3-Phospho-D-glyceroyl phosphate + H+ + NADPH => Glyceraldehyde 3-phosphate + NADP+ + Phosphate  (cytosol)
   Genes: WP_028023945.1

12. Phosphoglycerate kinase, EC 2.7.2.3
   3-Phospho-D-glycerate + ATP <=> 3-Phospho-D-glyceroyl phosphate + ADP  (cytosol)
   Genes: WP_028023005.1

13. Fructose-bisphosphatase, EC 3.1.3.11
   D-Fructose 1,6-bisphosphate + H2O => D-Fructose 6-phosphate + Phosphate  (cytosol)
   Genes: WP_028023508.1 or WP_028025571.1 or WP_028025572.1 or WP_028025872.1

14. Phosphoglycerate mutase, EC 5.4.2.12
   D-Glycerate 2-phosphate <=> 3-Phospho-D-glycerate  (cytosol)
   Genes: WP_028022659.1 or WP_028025264.1 or WP_028025853.1

Genes: WP_028022958.1, WP_016960320.1, WP_028025231.1, WP_028025569.1, WP_028023508.1, WP_028025571.1, WP_028025572.1, WP_028025872.1, WP_028021469.1, WP_028022852.1, WP_028023945.1, WP_028024964.1, WP_028025284.1, WP_028023070.1, WP_028023071.1, WP_028023072.1, WP_028025858.1, WP_028023453.1, WP_028023005.1, WP_028022659.1, WP_028025264.1, WP_028025853.1, WP_028025114.1, WP_028022710.1, WP_028023548.1, WP_028024177.1, WP_028025865.1

Subsystem: Glycolysis / Gluconeogenesis